Organism: uncultured Woeseiaceae bacterium, genome GCA_902167415.1 (Gammaproteobacteria); 1 of 6 orthologous groups of one pathway present.

- SuhB, Archaeal fructose-1,6-bisphosphatase (COG0483; EC 3.1.3.11): JTBB02_V1_10037 (VUX54858.1, 251 aa)
  beta-D-fructose 1,6-bisphosphate + H2O = beta-D-fructose 6-phosphate + phosphate
Not found in this genome: PpsA (COG0574), PckA (COG1866), PckG (COG1274), Fbp (COG0158), FbpC (COG3855)

Pathway or system: Gluconeogenesis.
